Reactions with no subsystem in [Leptolyngbya] sp. PCC 7376 (part 2 of 2)
Subsystem of KBase model GCF_000316605.1, a genome-scale metabolic model of [Leptolyngbya] sp. PCC 7376. It holds 201 reactions and 185 genes.

100. 10-methyl-trans-dodec-2-enoyl-ACP:NAD+ oxidoreductase (A-specific) (rxn05436_c0), EC 1.3.1.0
   NADH + H+ + 10-methyl-trans-dodec-2-enoyl-ACP => NAD + 10-methyl-dodecanoyl-ACP  (cytosol)
   Genes: LEPTO7376_RS03380

101. 10-methyl-dodecanoyl-ACP:malonyl-[acyl-carrier-protein] C-acyltransferase (decarboxylating) (rxn05375_c0), EC 2.3.1.0
   Malonyl-acyl-carrierprotein- + 10-methyl-dodecanoyl-ACP => CO2 + ACP + 12-methyl-3-oxo-tetra-decanoyl-ACP  (cytosol)
   Genes: LEPTO7376_RS20755 and LEPTO7376_RS14475 and LEPTO7376_RS21370 and LEPTO7376_RS22240 and LEPTO7376_RS20760

102. 12-methyl-3-oxo-tetra-decanoyl-ACP:NADP+ oxidoreductase (rxn05376_c0), EC 1.1.1.0
   NADPH + H+ + 12-methyl-3-oxo-tetra-decanoyl-ACP <=> NADP + 12-methyl-3-hydroxy-tetra-decanoyl-ACP  (cytosol)
   Genes: LEPTO7376_RS06460 and LEPTO7376_RS00730 and LEPTO7376_RS19665

103. 12-methyl-3-hydroxy-tetra-decanoyl-ACP hydro-lyase (rxn05377_c0), EC 4.2.1.0
   12-methyl-3-hydroxy-tetra-decanoyl-ACP => H2O + 12-methyl-trans-tetra-dec-2-enoyl-ACP  (cytosol)

104. 12-methyl-trans-tetra-dec-2-enoyl-ACP:NAD+ oxidoreductase (A-specific) (rxn05437_c0), EC 1.3.1.0
   NADH + H+ + 12-methyl-trans-tetra-dec-2-enoyl-ACP => NAD + 12-methyl-tetra-decanoyl-ACP  (cytosol)
   Genes: LEPTO7376_RS03380

105. 12-methyl-tetra-decanoyl-ACP:malonyl-[acyl-carrier-protein] C-acyltransferase (decarboxylating) (rxn05379_c0), EC 2.3.1.0
   Malonyl-acyl-carrierprotein- + 12-methyl-tetra-decanoyl-ACP => CO2 + ACP + 14-methyl-3-oxo-hexa-decanoyl-ACP  (cytosol)
   Genes: LEPTO7376_RS20755 and LEPTO7376_RS14475 and LEPTO7376_RS21370 and LEPTO7376_RS22240 and LEPTO7376_RS20760

106. 14-methyl-3-oxo-hexa-decanoyl-ACP:NADP+ oxidoreductase (rxn05380_c0), EC 1.1.1.0
   NADPH + H+ + 14-methyl-3-oxo-hexa-decanoyl-ACP <=> NADP + 14-methyl-3-hydroxy-hexa-decanoyl-ACP  (cytosol)
   Genes: LEPTO7376_RS06460 and LEPTO7376_RS00730 and LEPTO7376_RS19665

107. 14-methyl-3-hydroxy-hexa-decanoyl-ACP hydro-lyase (rxn05381_c0), EC 4.2.1.0
   14-methyl-3-hydroxy-hexa-decanoyl-ACP => H2O + 14-methyl-trans-hexa-dec-2-enoyl-ACP  (cytosol)

108. 14-methyl-trans-hexa-dec-2-enoyl-ACP:NAD+ oxidoreductase (A-specific) (rxn05438_c0), EC 1.3.1.0
   NADH + H+ + 14-methyl-trans-hexa-dec-2-enoyl-ACP => NAD + 14-methyl-hexa-decanoyl-ACP  (cytosol)
   Genes: LEPTO7376_RS03380

109. anteisoheptadecanoyl-lipoteichoic acid synthesis (n=24), linked, N-acetylglucosamine substituted (rxn10311_c0), EC 2.7.8.-
   24 UDP-N-acetylglucosamine + Anteisoheptadecanoyllipoteichoic acid (n=24), linked, unsubstituted <=> 24 UDP + Anteisoheptadecanoyllipoteichoic acid (n=24), linked, N-acetyl-D-glucosamine  (cytosol)
   Genes: LEPTO7376_RS16670

110. citrate hydroxymutase (rxn00973_c0), EC 4.2.1.3
   Citrate <=> Isocitrate  (cytosol)
   Genes: LEPTO7376_RS06990

111. carbamate hydro-lyase (rxn05063_c0), EC 4.2.1.104
   H2O + Cyanate => Carbamate  (cytosol)
   Genes: LEPTO7376_RS17300

112. DNA replication (rxn13783_c0)
   => DNA replication  (cytosol)
   Genes: LEPTO7376_RS10055 and LEPTO7376_RS18455 and LEPTO7376_RS00005 and LEPTO7376_RS12585 and LEPTO7376_RS21870 and LEPTO7376_RS18600 and LEPTO7376_RS17525 and LEPTO7376_RS09385 and LEPTO7376_RS13705 and LEPTO7376_RS03830 and LEPTO7376_RS10005 and LEPTO7376_RS08965 and LEPTO7376_RS10010 and LEPTO7376_RS15200 and LEPTO7376_RS18575 and LEPTO7376_RS15540 and LEPTO7376_RS15910 and LEPTO7376_RS05770 and LEPTO7376_RS16420 and LEPTO7376_RS10785 and LEPTO7376_RS06565 and LEPTO7376_RS22005 and LEPTO7376_RS25125 and LEPTO7376_RS21250 and LEPTO7376_RS08895

113. rxn12008 (rxn12008_c0), EC 2.5.1.-
   Isopentenyldiphosphate + all-trans-Heptaprenyl diphosphate => PPi + H+ + Farnesylfarnesylgeraniol  (cytosol)
   Genes: LEPTO7376_RS12030

114. (E)-octaprenyl-diphosphate:isopentenyl-diphosphate octaprenyltranstransferase (rxn05028_c0), EC 2.5.1.-, 2.5.1.84, 2.5.1.85
   Isopentenyldiphosphate + Farnesylfarnesylgeraniol => PPi + H+ + Solanesyl diphosphate  (cytosol)
   Genes: LEPTO7376_RS12030

115. aminopeptidase (rxn12637_c0), EC 3.4.13.18
   H2O + gly-asp-L <=> Glycine + L-Aspartate  (cytosol)
   Genes: (LEPTO7376_RS10180 and LEPTO7376_RS20500) or LEPTO7376_RS05495 or LEPTO7376_RS01465 or LEPTO7376_RS01465

116. Gly-Phe aminopeptidase (rxn12846_c0), EC 3.4.11.2
   H2O + Gly-Phe <=> Glycine + L-Phenylalanine  (cytosol)
   Genes: (LEPTO7376_RS10180 and LEPTO7376_RS20500) or LEPTO7376_RS05495 or LEPTO7376_RS01465 or LEPTO7376_RS01465

117. aminopeptidase (rxn12641_c0), EC 3.4.13.18
   H2O + L-alanylglycine <=> Glycine + L-Alanine  (cytosol)
   Genes: (LEPTO7376_RS10180 and LEPTO7376_RS20500) or LEPTO7376_RS05495 or LEPTO7376_RS01465 or LEPTO7376_RS01465

118. Gly-Try aminopeptidase (rxn12847_c0), EC 3.4.11.2
   H2O + Gly-Tyr <=> Glycine + L-Tyrosine  (cytosol)
   Genes: (LEPTO7376_RS10180 and LEPTO7376_RS20500) or LEPTO7376_RS05495 or LEPTO7376_RS01465 or LEPTO7376_RS01465

119. aminopeptidase (rxn12646_c0), EC 3.4.13.18
   H2O + Gly-Gln <=> Glycine + L-Glutamine  (cytosol)
   Genes: (LEPTO7376_RS10180 and LEPTO7376_RS20500) or LEPTO7376_RS05495 or LEPTO7376_RS01465 or LEPTO7376_RS01465

120. Gly-Cys aminopeptidase (rxn12844_c0), EC 3.4.11.2
   H2O + Gly-Cys <=> Glycine + L-Cysteine  (cytosol)
   Genes: (LEPTO7376_RS10180 and LEPTO7376_RS20500) or LEPTO7376_RS05495 or LEPTO7376_RS01465 or LEPTO7376_RS01465

121. methionyl aminopeptidase (rxn12634_c0)
   H2O + gly-glu-L <=> L-Glutamate + Glycine  (cytosol)
   Genes: (LEPTO7376_RS10180 and LEPTO7376_RS20500) or LEPTO7376_RS05495 or LEPTO7376_RS01465 or LEPTO7376_RS01465

122. 10-Formyltetrahydrofolate:L-glutamate ligase (ADP-forming) (rxn01210_c0), EC 6.3.2.12, 6.3.2.17
   ATP + L-Glutamate + 10-Formyltetrahydrofolate => ADP + Phosphate + H+ + 10-Formyl-THF-L-glutamate  (cytosol)
   Genes: LEPTO7376_RS13745

123. methionyl aminopeptidase (rxn12640_c0)
   H2O + ala-L-glu-L <=> L-Glutamate + L-Alanine  (cytosol)
   Genes: (LEPTO7376_RS10180 and LEPTO7376_RS20500) or LEPTO7376_RS05495 or LEPTO7376_RS01465 or LEPTO7376_RS01465

124. 4-Hydroxy-L-glutamate:2-oxoglutarate aminotransferase (rxn02339_c0), EC 2.6.1.23
   2-Oxoglutarate + 4-Hydroxy-L-glutamate <=> L-Glutamate + 4-Hydroxy-2-oxoglutarate  (cytosol)
   Genes: LEPTO7376_RS04630 and LEPTO7376_RS21480

125. Hydrogenobyrinate  <=> Hydrogenobyrinate a,c diamide (rxn11544_c0)
   H2O + 2 ATP + 2 L-Glutamine + Hydrogenobyrinate <=> 2 ADP + PPi + 2 L-Glutamate + H+ + Hydrogenobyrinate diamide  (cytosol)
   Genes: LEPTO7376_RS21800

126. methionyl aminopeptidase (rxn12644_c0)
   H2O + ala-L-Thr-L <=> L-Alanine + L-Threonine  (cytosol)
   Genes: (LEPTO7376_RS10180 and LEPTO7376_RS20500) or LEPTO7376_RS05495 or LEPTO7376_RS01465 or LEPTO7376_RS01465

127. aminopeptidase (rxn12639_c0), EC 3.4.13.18
   H2O + Ala-Gln <=> L-Alanine + L-Glutamine  (cytosol)
   Genes: (LEPTO7376_RS10180 and LEPTO7376_RS20500) or LEPTO7376_RS05495 or LEPTO7376_RS01465 or LEPTO7376_RS01465

128. aminopeptidase (rxn12633_c0), EC 3.4.13.18
   H2O + ala-L-asp-L <=> L-Alanine + L-Aspartate  (cytosol)
   Genes: (LEPTO7376_RS10180 and LEPTO7376_RS20500) or LEPTO7376_RS05495 or LEPTO7376_RS01465 or LEPTO7376_RS01465

129. aminopeptidase (rxn12642_c0), EC 3.4.13.18
   H2O + Ala-His <=> L-Alanine + L-Histidine  (cytosol)
   Genes: (LEPTO7376_RS10180 and LEPTO7376_RS20500) or LEPTO7376_RS05495 or LEPTO7376_RS01465 or LEPTO7376_RS01465

130. methionyl aminopeptidase (rxn12636_c0)
   H2O + H+ + met-L-ala-L <=> L-Alanine + L-Methionine  (cytosol)
   Genes: (LEPTO7376_RS10180 and LEPTO7376_RS20500) or LEPTO7376_RS05495 or LEPTO7376_RS01465 or LEPTO7376_RS01465

131. aminopeptidase (rxn12635_c0), EC 3.4.13.18
   H2O + Gly-Met <=> Glycine + L-Methionine  (cytosol)
   Genes: (LEPTO7376_RS10180 and LEPTO7376_RS20500) or LEPTO7376_RS05495 or LEPTO7376_RS01465 or LEPTO7376_RS01465

132. Gly-Leu aminopeptidase (rxn12845_c0), EC 3.4.11.2
   H2O + Gly-Leu <=> Glycine + L-Leucine  (cytosol)
   Genes: (LEPTO7376_RS10180 and LEPTO7376_RS20500) or LEPTO7376_RS05495 or LEPTO7376_RS01465 or LEPTO7376_RS01465

133. methionyl aminopeptidase (rxn12645_c0)
   H2O + gly-asn-L <=> Glycine + L-Asparagine  (cytosol)
   Genes: (LEPTO7376_RS10180 and LEPTO7376_RS20500) or LEPTO7376_RS05495 or LEPTO7376_RS01465 or LEPTO7376_RS01465

134. NAD kinase (dTTP) (rxn10060_c0), EC 2.7.1.23
   NAD + TTP <=> NADP + H+ + dTDP  (cytosol)
   Genes: LEPTO7376_RS00470 and LEPTO7376_RS02125

135. palmitoyl-lipoteichoic acid synthesis (n=24), linked, N-acetylglucosamine substituted (rxn10307_c0), EC 2.7.8.-
   24 UDP-N-acetylglucosamine + Palmitoyllipoteichoic acid (n=24), linked, unsubstituted <=> 24 UDP + Palmitoyllipoteichoic acid (n=24), linked, N-acetyl-D-glucosamine  (cytosol)
   Genes: LEPTO7376_RS16670

136. methionyl aminopeptidase (rxn12638_c0)
   H2O + gly-pro-L => Glycine + L-Proline  (cytosol)
   Genes: (LEPTO7376_RS10180 and LEPTO7376_RS20500) or LEPTO7376_RS05495 or LEPTO7376_RS01465 or LEPTO7376_RS01465

137. (S)-2-methylbutanoyl-CoA:oxygen 2,3-oxidoreductase (rxn02268_c0), EC 1.3.99.2
   O2 + 2 2-Methylbutyryl-CoA <=> 2 H2O + 2 Tiglyl-CoA  (cytosol)
   Genes: LEPTO7376_RS17295

138. FACOAL150(anteiso) (rxn05248_c0), EC 6.2.1.3
   ATP + CoA + fa4 => PPi + AMP + fa4coa  (cytosol)
   Genes: LEPTO7376_RS11180 and LEPTO7376_RS11190 and LEPTO7376_RS01235 and LEPTO7376_RS17280 and LEPTO7376_RS15475

139. anteisopentadecanoyl-lipoteichoic acid synthesis (n=24), linked, N-acetylglucosamine substituted (rxn10314_c0), EC 2.7.8.-
   24 UDP-N-acetylglucosamine + Anteisopentadecanoyllipoteichoic acid (n=24), linked, unsubstituted <=> 24 UDP + Anteisopentadecanoyllipoteichoic acid (n=24), linked, N-acetyl-D-glucosamine  (cytosol)
   Genes: LEPTO7376_RS16670

140. NCAIR synthetase and NCAIR mutase (rxn05229_c0)
   ATP + H2CO3 + AIR => ADP + Phosphate + H+ + 5'-Phosphoribosyl-4-carboxy-5-aminoimidazole  (cytosol)
   Genes: LEPTO7376_RS07010 and LEPTO7376_RS11050

141. 14-methyl-trans-pentadec-2-enoyl-ACP:NAD+ oxidoreductase (A-specific) (rxn05450_c0), EC 1.3.1.0
   NADH + H+ + 14-methyl-trans-pentadec-2-enoyl-ACP => NAD + 14-methyl-pentadecanoyl-ACP  (cytosol)
   Genes: LEPTO7376_RS03380

142. 4-amino-5-hydroxymethyl-2-methylpyrimidine synthetase (rxn09997_c0)
   H2O + AIR <=> 0.5 O2 + Phosphate + H+ + Glycolaldehyde + Toxopyrimidine  (cytosol)
   Genes: LEPTO7376_RS15650

143. Acetyl-CoA:carbon-dioxide ligase (ADP-forming) (rxn06673_c0), EC 6.4.1.2
   Acetyl-CoA + Carboxybiotin-carboxyl-carrier protein => Malonyl-CoA + Holo-[carboxylase]  (cytosol)
   Genes: LEPTO7376_RS05130 and LEPTO7376_RS19770

144. 10-methyl-trans-undec-2-enoyl-ACP:NAD+ oxidoreductase (A-specific) (rxn05448_c0), EC 1.3.1.0
   NADH + H+ + 10-methyl-trans-undec-2-enoyl-ACP => NAD + 10-methyl-undecanoyl-ACP  (cytosol)
   Genes: LEPTO7376_RS03380

145. 10-methyl-undecanoyl-ACP:malonyl-[acyl-carrier-protein] C-acyltransferase (decarboxylating) (rxn05425_c0), EC 2.3.1.0
   Malonyl-acyl-carrierprotein- + 10-methyl-undecanoyl-ACP => CO2 + ACP + 12-methyl-3-oxo-tridecanoyl-ACP  (cytosol)
   Genes: LEPTO7376_RS20755 and LEPTO7376_RS14475 and LEPTO7376_RS21370 and LEPTO7376_RS22240 and LEPTO7376_RS20760

146. 12-methyl-3-oxo-tridecanoyl-ACP:NADP+ oxidoreductase (rxn05426_c0), EC 1.1.1.0
   NADPH + H+ + 12-methyl-3-oxo-tridecanoyl-ACP <=> NADP + 12-methyl-3-hydroxy-tridecanoyl-ACP  (cytosol)
   Genes: LEPTO7376_RS06460 and LEPTO7376_RS00730 and LEPTO7376_RS19665

147. 6-methyl-trans-hept-2-enoyl-ACP:NAD+ oxidoreductase (A-specific) (rxn05446_c0), EC 1.3.1.0
   NADH + H+ + 6-methyl-trans-hept-2-enoyl-ACP => NAD + 6-methyl-heptanoyl-ACP  (cytosol)
   Genes: LEPTO7376_RS03380

148. 6-methyl-heptanoyl-ACP:malonyl-[acyl-carrier-protein] C-acyltransferase (decarboxylating) (rxn05417_c0), EC 2.3.1.0
   Malonyl-acyl-carrierprotein- + 6-methyl-heptanoyl-ACP => CO2 + ACP + 8-methyl-3-oxo-nonanoyl-ACP  (cytosol)
   Genes: LEPTO7376_RS20755 and LEPTO7376_RS14475 and LEPTO7376_RS21370 and LEPTO7376_RS22240 and LEPTO7376_RS20760

149. 8-methyl-3-oxo-nonanoyl-ACP:NADP+ oxidoreductase (rxn05418_c0), EC 1.1.1.0
   NADPH + H+ + 8-methyl-3-oxo-nonanoyl-ACP <=> NADP + 8-methyl-3-hydroxy-nonanoyl-ACP  (cytosol)
   Genes: LEPTO7376_RS06460 and LEPTO7376_RS00730 and LEPTO7376_RS19665

150. guanylate kinase (GMP:dATP) (rxn09562_c0)
   H+ + dATP + GMP <=> GDP + dADP  (cytosol)
   Genes: LEPTO7376_RS11445

151. RNA transcription (rxn13784_c0)
   => RNA transcription  (cytosol)
   Genes: LEPTO7376_RS12235 and LEPTO7376_RS22340 and LEPTO7376_RS03190 and LEPTO7376_RS03850 and LEPTO7376_RS05115 and LEPTO7376_RS14890 and LEPTO7376_RS11145 and LEPTO7376_RS20030 and LEPTO7376_RS15960

152. Ferrocytochrome-c:oxygen oxidoreductase (rxn00058_c0), EC 1.7.2.1, 1.9.3.1
   O2 + 4 H+ + 4 Cytochrome c2+ <=> 2 H2O + 4 Cytochrome c3+  (cytosol)
   Genes: LEPTO7376_RS09155 or LEPTO7376_RS09160 or LEPTO7376_RS09165

153. aminopeptidase (rxn12643_c0), EC 3.4.13.18
   H2O + Ala-Leu => L-Alanine + L-Leucine  (cytosol)
   Genes: (LEPTO7376_RS10180 and LEPTO7376_RS20500) or LEPTO7376_RS05495 or LEPTO7376_RS01465 or LEPTO7376_RS01465

154. FACOAL170(anteiso) (rxn05251_c0), EC 6.2.1.3
   ATP + CoA + fa12 => PPi + AMP + fa12coa  (cytosol)
   Genes: LEPTO7376_RS11180 and LEPTO7376_RS11190 and LEPTO7376_RS01235 and LEPTO7376_RS17280 and LEPTO7376_RS15475

155. Protein biosynthesis (rxn13782_c0)
   => Protein biosynthesis  (cytosol)
   Genes: LEPTO7376_RS17070 and LEPTO7376_RS22450 and LEPTO7376_RS22415 and LEPTO7376_RS12150 and LEPTO7376_RS12785 and LEPTO7376_RS22265 and LEPTO7376_RS22320 and LEPTO7376_RS04680 and LEPTO7376_RS08535 and LEPTO7376_RS22420 and LEPTO7376_RS10540 and LEPTO7376_RS10120 and LEPTO7376_RS07515 and LEPTO7376_RS24580 and LEPTO7376_RS14810 and LEPTO7376_RS22290 and LEPTO7376_RS22315 and LEPTO7376_RS17870 and LEPTO7376_RS19115 and LEPTO7376_RS22425 and LEPTO7376_RS04110 and LEPTO7376_RS22410 and LEPTO7376_RS22335 and LEPTO7376_RS23060 and LEPTO7376_RS22400 and LEPTO7376_RS16920 and LEPTO7376_RS10045 and LEPTO7376_RS22345 and LEPTO7376_RS22380 and LEPTO7376_RS22385 and LEPTO7376_RS16780 and LEPTO7376_RS22455 and LEPTO7376_RS20480 and LEPTO7376_RS02525 and LEPTO7376_RS22375 and LEPTO7376_RS01685 and LEPTO7376_RS22350 and LEPTO7376_RS04375 and LEPTO7376_RS14730 and LEPTO7376_RS22395 and LEPTO7376_RS22440 and LEPTO7376_RS08360 and LEPTO7376_RS06930 and LEPTO7376_RS15600 and LEPTO7376_RS07185 and LEPTO7376_RS04115 and LEPTO7376_RS13590 and LEPTO7376_RS22430 and LEPTO7376_RS08815 and LEPTO7376_RS25390 and LEPTO7376_RS02490 and LEPTO7376_RS22435 and LEPTO7376_RS12225 and LEPTO7376_RS24935 and LEPTO7376_RS14330 and LEPTO7376_RS22445 and LEPTO7376_RS12170 and LEPTO7376_RS05850 and LEPTO7376_RS19185 and LEPTO7376_RS22405 and LEPTO7376_RS17005 and LEPTO7376_RS12155 and LEPTO7376_RS22225 and LEPTO7376_RS22250 and LEPTO7376_RS08450 and LEPTO7376_RS21320 and LEPTO7376_RS13425 and LEPTO7376_RS12000 and LEPTO7376_RS22370 and LEPTO7376_RS13430 and LEPTO7376_RS22325 and LEPTO7376_RS22260 and LEPTO7376_RS10750 and LEPTO7376_RS22255 and LEPTO7376_RS22390

156. ATP:D-fructose 6-phosphotransferase (rxn00547_c0), EC 2.7.1.1, 2.7.1.4
   ATP + D-Fructose <=> ADP + H+ + D-fructose-6-phosphate  (cytosol)
   Genes: LEPTO7376_RS13455

157. D-mannose-6-phosphate aldose-ketose-isomerase (rxn00559_c0), EC 5.3.1.8
   D-mannose-6-phosphate <=> D-fructose-6-phosphate  (cytosol)
   Genes: LEPTO7376_RS12140 and LEPTO7376_RS08760

158. D-glucose-6-phosphate aldose-ketose-isomerase (rxn00558_c0), EC 5.3.1.9
   D-glucose-6-phosphate <=> D-fructose-6-phosphate  (cytosol)
   Genes: LEPTO7376_RS20170

159. teichuronic acid (n=45), unlinked, GalNAc-GlcA repeated (rxn09996_c0)
   45 UDPglucuronate + 45 UDP-N-acetyl-D-galactosamine <=> 45 UDP + 45 UMP + teichuronic acid (GlcA + GalNac, 45 repeating unit)  (cytosol)
   Genes: LEPTO7376_RS23295

160. 2-Acetolactate methylmutase (rxn02187_c0), EC 5.4.99.3
   ALCTT <=> 2-Oxo-3-hydroxyisovalerate  (cytosol)
   Genes: LEPTO7376_RS10175

161. 3-Oxooctodecanoyl-ACP:malonyl-[acyl-carrier-protein] C-acyltransferase (decarboxylating) (rxn05460_c0), EC 2.3.1.0
   hexadecanoyl-acp + Malonyl-acyl-carrierprotein- => CO2 + ACP + 3-Oxooctodecanoyl-ACP  (cytosol)
   Genes: LEPTO7376_RS20755 and LEPTO7376_RS14475 and LEPTO7376_RS21370 and LEPTO7376_RS22240 and LEPTO7376_RS20760

162. 3-Hydroxyoctodecanoyl-ACP:NADP+ oxidoreductase (rxn05461_c0), EC 1.1.1.0
   NADPH + H+ + 3-Oxooctodecanoyl-ACP <=> NADP + 3-Hydroxyoctodecanoyl-ACP  (cytosol)
   Genes: LEPTO7376_RS06460 and LEPTO7376_RS00730 and LEPTO7376_RS19665

163. isopentadecanoyl-lipoteichoic acid synthesis (n=24), linked, N-acetylglucosamine substituted (rxn10313_c0), EC 2.7.8.-
   24 UDP-N-acetylglucosamine + Isopentadecanoyllipoteichoic acid (n=24), linked, unsubstituted <=> 24 UDP + Isopentadecanoyllipoteichoic acid (n=24), linked, N-acetyl-D-glucosamine  (cytosol)
   Genes: LEPTO7376_RS16670

164. rxn04132 (rxn04132_c0)
   H2O + 5-Hydroxyisourate => CO2 + H+ + (R)-Allantoin  (cytosol)

165. sulphite reductase (rxn05902_c0), EC 1.8.7.1
   3 H2O + H2S + 3 Oxidizedferredoxin <=> 6 H+ + Sulfite + 3 Reducedferredoxin  (cytosol)
   Genes: LEPTO7376_RS19225

166. isoheptadecanoyl-lipoteichoic acid synthesis (n=24), linked, N-acetylglucosamine substituted (rxn10310_c0), EC 2.7.8.-
   24 UDP-N-acetylglucosamine + Isoheptadecanoyllipoteichoic acid (n=24), linked, unsubstituted <=> 24 UDP + Isoheptadecanoyllipoteichoic acid (n=24), linked, N-acetyl-D-glucosamine  (cytosol)
   Genes: LEPTO7376_RS16670

167. FACOAL140(ISO) (rxn05247_c0), EC 6.2.1.3
   ATP + CoA + fa1 => PPi + AMP + fa1coa  (cytosol)
   Genes: LEPTO7376_RS11180 and LEPTO7376_RS11190 and LEPTO7376_RS01235 and LEPTO7376_RS17280 and LEPTO7376_RS15475

168. 4-methyl-trans-pent-2-enoyl-ACP:NAD+ oxidoreductase (A-specific) (rxn05445_c0), EC 1.3.1.0
   NADH + H+ + 4-methyl-trans-pent-2-enoyl-ACP => NAD + 4-methyl-pentanoyl-ACP  (cytosol)
   Genes: LEPTO7376_RS03380

169. 4-methyl-pentanoyl-ACP:malonyl-[acyl-carrier-protein] C-acyltransferase (decarboxylating) (rxn05413_c0), EC 2.3.1.0
   Malonyl-acyl-carrierprotein- + 4-methyl-pentanoyl-ACP => CO2 + ACP + 6-methyl-3-oxo-heptanoyl-ACP  (cytosol)
   Genes: LEPTO7376_RS20755 and LEPTO7376_RS14475 and LEPTO7376_RS21370 and LEPTO7376_RS22240 and LEPTO7376_RS20760

170. 6-methyl-3-oxo-heptanoyl-ACP:NADP+ oxidoreductase (rxn05414_c0), EC 1.1.1.0
   NADPH + H+ + 6-methyl-3-oxo-heptanoyl-ACP <=> NADP + 6-methyl-3-hydroxy-heptanoyl-ACP  (cytosol)
   Genes: LEPTO7376_RS06460 and LEPTO7376_RS00730 and LEPTO7376_RS19665

171. 12-methyl-trans-tridec-2-enoyl-ACP:NAD+ oxidoreductase (A-specific) (rxn05449_c0), EC 1.3.1.0
   NADH + H+ + 12-methyl-trans-tridec-2-enoyl-ACP => NAD + 12-methyl-tridecanoyl-ACP  (cytosol)
   Genes: LEPTO7376_RS03380

172. 12-methyl-tridecanoyl-ACP:malonyl-[acyl-carrier-protein] C-acyltransferase (decarboxylating) (rxn05429_c0), EC 2.3.1.0
   Malonyl-acyl-carrierprotein- + 12-methyl-tridecanoyl-ACP => CO2 + ACP + 14-methyl-3-oxo-pentadecanoyl-ACP  (cytosol)
   Genes: LEPTO7376_RS20755 and LEPTO7376_RS14475 and LEPTO7376_RS21370 and LEPTO7376_RS22240 and LEPTO7376_RS20760

173. 14-methyl-3-oxo-pentadecanoyl-ACP:NADP+ oxidoreductase (rxn05430_c0), EC 1.1.1.0
   NADPH + H+ + 14-methyl-3-oxo-pentadecanoyl-ACP <=> NADP + 14-methyl-3-hydroxy-pentadecanoyl-ACP  (cytosol)
   Genes: LEPTO7376_RS06460 and LEPTO7376_RS00730 and LEPTO7376_RS19665

174. Glycerone phosphate phosphohydrolase (alkaline optimum) (rxn00743_c0), EC 3.1.3.1, 3.1.3.2
   H2O + Glycerone-phosphate => Phosphate + Glycerone  (cytosol)
   Genes: LEPTO7376_RS23830 and LEPTO7376_RS12715 and LEPTO7376_RS23825 and LEPTO7376_RS17605 and LEPTO7376_RS16380 and LEPTO7376_RS16445 and LEPTO7376_RS08140 and LEPTO7376_RS23320

175. glycerol-3-phosphate: acyl-coa acyltransferase (16:0) (rxn10202_c0), EC 2.3.1.15
   H+ + Glycerol-3-phosphate + Palmitoyl-CoA => CoA + 1-hexadecanoyl-sn-glycerol 3-phosphate  (cytosol)
   Genes: LEPTO7376_RS14470 and LEPTO7376_RS15825

176. palmitoyl-1-acylglycerol-3-phosphate O-acyltransferase (rxn10211_c0), EC 2.3.1.51
   Palmitoyl-CoA + 1-hexadecanoyl-sn-glycerol 3-phosphate => CoA + 1,2-dihexadecanoyl-sn-glycerol 3-phosphate  (cytosol)
   Genes: LEPTO7376_RS14375

177. 4a-hydroxytetrahydrobiopterin hydro-lyase (rxn03236_c0), EC 4.2.1.96
   4a-Hydroxytetrahydrobiopterin <=> H2O + Dihydrobiopterin  (cytosol)
   Genes: LEPTO7376_RS09850

178. FACOAL170(ISO) (rxn05252_c0), EC 6.2.1.3
   ATP + CoA + fa11 => PPi + AMP + fa11coa  (cytosol)
   Genes: LEPTO7376_RS11180 and LEPTO7376_RS11190 and LEPTO7376_RS01235 and LEPTO7376_RS17280 and LEPTO7376_RS15475

179. stearoyl-lipoteichoic acid synthesis (n=24), linked, N-acetylglucosamine substituted (rxn10309_c0), EC 2.7.8.-
   24 UDP-N-acetylglucosamine + Stearoyllipoteichoic acid (n=24), linked, unsubstituted <=> 24 UDP + Stearoyllipoteichoic acid (n=24), linked, N-acetyl-D-glucosamine  (cytosol)
   Genes: LEPTO7376_RS16670

180. FACOAL150(ISO) (rxn05249_c0), EC 6.2.1.3
   ATP + CoA + fa3 => PPi + AMP + fa3coa  (cytosol)
   Genes: LEPTO7376_RS11180 and LEPTO7376_RS11190 and LEPTO7376_RS01235 and LEPTO7376_RS17280 and LEPTO7376_RS15475

181. Dihydrolipoamide:NAD+ oxidoreductase (rxn01241_c0), EC 1.8.1.4
   NAD + Dihydrolipoamide <=> NADH + H+ + Lipoamide  (cytosol)
   Genes: LEPTO7376_RS15690 or LEPTO7376_RS15690

182. isohexadecanoyl-lipoteichoic acid synthesis (n=24), linked, N-acetylglucosamine substituted (rxn10315_c0), EC 2.7.8.-
   24 UDP-N-acetylglucosamine + Isohexadecanoyllipoteichoic acid (n=24), linked, unsubstituted <=> 24 UDP + Isohexadecanoyllipoteichoic acid (n=24), linked, N-acetyl-D-glucosamine  (cytosol)
   Genes: LEPTO7376_RS16670

183. 8-methyl-trans-non-2-enoyl-ACP:NAD+ oxidoreductase (A-specific) (rxn05447_c0), EC 1.3.1.0
   NADH + H+ + 8-methyl-trans-non-2-enoyl-ACP => NAD + 8-methyl-nonanoyl-ACP  (cytosol)
   Genes: LEPTO7376_RS03380

184. 8-methyl-nonanoyl-ACP:malonyl-[acyl-carrier-protein] C-acyltransferase (decarboxylating) (rxn05421_c0), EC 2.3.1.0
   Malonyl-acyl-carrierprotein- + 8-methyl-nonanoyl-ACP => CO2 + ACP + 10-methyl-3-oxo-undecanoyl-ACP  (cytosol)
   Genes: LEPTO7376_RS20755 and LEPTO7376_RS14475 and LEPTO7376_RS21370 and LEPTO7376_RS22240 and LEPTO7376_RS20760

185. 10-methyl-3-oxo-undecanoyl-ACP:NADP+ oxidoreductase (rxn05422_c0), EC 1.1.1.0
   NADPH + H+ + 10-methyl-3-oxo-undecanoyl-ACP <=> NADP + 10-methyl-3-hydroxy-undecanoyl-ACP  (cytosol)
   Genes: LEPTO7376_RS06460 and LEPTO7376_RS00730 and LEPTO7376_RS19665

186. 1,4-alpha-glucan-branching enzyme (rxn05740_c0)
   Phosphate + Glycogen <=> Glucose-1-phosphate + glycogen(n-1)  (cytosol)
   Genes: LEPTO7376_RS13170

187. rxn04133 (rxn04133_c0)
   H2O + 5-Hydroxyisourate => CO2 + H+ + Allantoin  (cytosol)

188. Acetamide amidohydrolase (rxn00231_c0), EC 3.5.1.4
   H2O + Acetamide => NH3 + Acetate  (cytosol)
   Genes: LEPTO7376_RS14895

189. myristoyl-lipoteichoic acid synthesis (n=24), linked, N-acetylglucosamine substituted (rxn10308_c0), EC 2.7.8.-
   24 UDP-N-acetylglucosamine + Myristoyllipoteichoic acid (n=24), linked, unsubstituted <=> 24 UDP + Myristoyllipoteichoic acid (n=24), linked, N-acetyl-D-glucosamine  (cytosol)
   Genes: LEPTO7376_RS16670

190. trans-Octodec-2-enoyl-ACP:NAD+ oxidoreductase (A-specific) (rxn05464_c0), EC 1.3.1.0
   NADH + H+ + trans-Octodec-2-enoyl-ACP => NAD + Octodecanoyl-ACP  (cytosol)
   Genes: LEPTO7376_RS03380

191. 2-Methylpropanoyl-CoA:oxygen 2,3-oxidoreductase (rxn01923_c0), EC 1.3.99.2
   O2 + 2 Isobutyryl-CoA => 2 H2O + 2 Methacrylyl-CoA  (cytosol)
   Genes: LEPTO7376_RS17295

192. isotetradecanoyl-lipoteichoic acid synthesis (n=24), linked, N-acetylglucosamine substituted (rxn10312_c0), EC 2.7.8.-
   24 UDP-N-acetylglucosamine + Isotetradecanoyllipoteichoic acid (n=24), linked, unsubstituted <=> 24 UDP + Isotetradecanoyllipoteichoic acid (n=24), linked, N-acetyl-D-glucosamine  (cytosol)
   Genes: LEPTO7376_RS16670

193. stearoyl-cardiolipin synthase (rxn10336_c0)
   2 Phosphatidylglycerol dioctadecanoyl => Glycerol + Stearoylcardiolipin (B. subtilis)  (cytosol)

194. S-Adenosyl-L-methionine hydrolase (rxn00125_c0), EC 3.3.1.2
   H+ + 5-Methylthioadenosine + L-Homoserine => H2O + S-Adenosyl-L-methionine  (cytosol)

195. Methyltransferase (rxn11944_c0), EC 2.1.1.-
   S-Adenosyl-L-methionine + Tetrahydropteroyltri-L-glutamate => S-Adenosyl-homocysteine + H+ + 5-Methyltetrahydropteroyltri-L-glutamate  (cytosol)
   Genes: LEPTO7376_RS21850

196. 2-octaprenyl-6-methoxyphenol hydroxylase (rxn12224_c0)
   O2 + 2-Octaprenyl-6-methoxyphenol => H2O + 2-Octaprenyl-6-methoxy-1,4-benzoquinone  (cytosol)

197. 2-octaprenylphenol hydroxylase (rxn12225_c0)
   O2 + 2 2-Octaprenylphenol => 2 2-Octaprenyl-6-hydroxyphenol  (cytosol)

198. peptide-methionine:thioredoxin-disulfide S-oxidoreductase (rxn07438_c0), EC 1.8.4.12
   H2O + trdox + Peptide-L-methionine <=> trdrd + Peptide-L-methionine (R)-S-oxide  (cytosol)
   Genes: LEPTO7376_RS06650

199. hydrogen peroxide reductase (thioredoxin) (rxn09296_c0), EC 1.11.1.-
   H2O2 + trdrd => 2 H2O + trdox  (cytosol)
   Genes: LEPTO7376_RS04625 and LEPTO7376_RS05700 and LEPTO7376_RS21795

200. 2-Acetolactate pyruvate-lyase (carboxylating) (rxn02185_c0), EC 2.2.1.6
   TPP + ALCTT <=> Pyruvate + 2-Hydroxyethyl-ThPP  (cytosol)
   Genes: LEPTO7376_RS07345 and LEPTO7376_RS12005

201. (S)-2-Aceto-2-hydroxybutanoate pyruvate-lyase (carboxylating) (rxn03194_c0), EC 2.2.1.6
   2-Oxobutyrate + 2-Hydroxyethyl-ThPP <=> TPP + 2-Aceto-2-hydroxybutanoate  (cytosol)
   Genes: LEPTO7376_RS07345 and LEPTO7376_RS12005